MapMan bin: Lipid metabolism > lipid degradation > phospholipase activities > phospholipase A1 activities > phospholipase A1 (PA-PLA1)
Species: Medicago truncatula
Database: MapMan bin assignment (PLAZA 5.0)
Identifier: 5.7.2.1.2
Parent bin: Lipid metabolism > lipid degradation > phospholipase activities > phospholipase A1 activities

Genes assigned to this bin (1):
- Medtr4g033490
